# beta-Lactam resistance - Mycolicibacterium thermoresistibile
KEGG pathway mthn01501
Organism: Mycolicibacterium thermoresistibile (Prokaryotes > Bacteria > Actinomycetota > Mycolicibacterium)
The steps and any description are KEGG's general ones. This genome's genes are matched to them by orthology.
Class: Human Diseases > Drug resistance: antimicrobial

The beta-lactam antibiotics are the most widely used group of antibiotics, which exert their effect by interfering with the structural crosslinking of peptidoglycans in bacterial cell walls. Over the past decades, a rapid increase in the number of beta-lactam-resistant clinical isolates is observed. Bacterial resistance to beta-lactam antibiotics can be achieved by any of the following strategies: producing inactivating enzymes called beta-lactamases, altering the beta-lactam targets of penicillin-binding proteins (PBPs), reducing transport of beta-lactams into the periplasmic space via changes in porins, and using the mechanisms for exclusion of beta-lactams by way of efflux pumps. Resistance may result from intrinsic properties of organisms, through gene mutations, and through plasmid- and transposon-specified genes.

Interactions and regulation (reference wiring, genes placed by orthology)
  ybbD indirectly inhibits blaI.
  blaI represses expression of blaF.
  blaF inhibits beta-Lactam antibiotics.
  beta-Lactam antibiotics inhibits penA.
  beta-Lactam antibiotics activates 4412656_02260 [blaR1].
  4412656_02260 [blaR1] inhibits blaI.

Genes
  ybbD (4412656_00254): beta-glucosidase-like glycosyl hydrolase [K01207; EC 3.2.1.52]
  4412656_02260: peptidase M48, Ste24p [K02172]
  blaI (4412656_02261): CopY family transcriptional repressor [K02171]
  blaF (4412656_01717): beta-lactamase [K17836; EC 3.5.2.6]
  penA (4412656_01878): penicillin-binding membrane protein PbpB [K03587; EC 3.4.16.4]

Modules complete in this genome
  beta-Lactam resistance, Bla system (M00627)
